Yersinia pestis CO92: transport reactions (part 3 of 4)

Source: YPES214092Cyc

Reactions (part 3 of 4):
- a [PTS enzyme I]-Nπ-phospho-L-histidine [in] + β-chitobiose [out] => β-chitobiose 6'-phosphate [in] + a [PTS enzyme I]-L-histidine [in] (EC 2.7.1.69; RXN-15182)
   enzyme: PTS system transporter subunit IIA-like nitrogen-regulatory protein PtsN, encoded by ptsN (YPO3585)
   enzyme: bifunctional PTS system fructose-specific transporter subunit IIA/HPr protein, encoded by fruB (YPO1298)
   enzyme: PTS system N-acetylglucosamine-specific transporter subunit IIABC, encoded by nagE (YPO2628)
   enzyme: PTS system fructose-specific transporter subunits IIBC, encoded by fruA (YPO1300)
   enzyme: PTS system N,N'-diacetylchitobiose-specific transporter subunit IIB, encoded by celA (YPO2678)
   enzyme: PTS system N,N'-diacetylchitobiose-specific transporter subunit IIA, encoded by celC (YPO2680)
   enzyme: PTS system mannose-specific transporter subunit IIAB, encoded by gptB (YPO1758)
   enzyme: PTS system mannitol-specific transporter subunit IIABC, encoded by mtlA (YPO4068)
   enzyme: PTS system glucose-specific transporter subunit, encoded by crr (YPO2995)
   enzyme: PTS system trehalose(maltose)-specific transporter subunits IIBC, encoded by treB (YPO3697)
   enzyme: PTS system fructose-family transporter subunit IIC, encoded by YPO0404
   enzyme: PTS system fructose-family transporter subunit IIB, encoded by YPO0402
   enzyme: PTS system glucose-specific transporter subunits IIBC, encoded by ptsG (YPO1608)
- Zn2+ [in] + ATP [in] + H2O [in] => Zn2+ [out] + ADP [in] + phosphate [in] + H+ [in] (EC 3.6.3.5; RXN0-5205)
   enzyme: zinc/cadmium/mercury/lead-transporting ATPase, encoded by zntA (YPO3820)
- ATP [in] + molybdate [out] + H2O [in] => ADP [in] + phosphate [in] + molybdate [in] + H+ [in] (EC 3.6.3.29; ABC-19-RXN)
   enzyme: molybdate transporter ATP-binding protein, encoded by modC (YPO1147)
- a [PTS enzyme I]-Nπ-phospho-L-histidine [in] + a sugar [out] => a [PTS enzyme I]-L-histidine [in] + a sugar phosphate [in] (EC 2.7.1.69; 2.7.1.69-RXN)
   enzyme: PTS system glucose-specific transporter subunit, encoded by crr (YPO2995)
   enzyme: PTS system trehalose(maltose)-specific transporter subunits IIBC, encoded by treB (YPO3697)
   enzyme: PTS system fructose-family transporter subunit IIC, encoded by YPO0404
   enzyme: PTS system N-acetylglucosamine-specific transporter subunit IIABC, encoded by nagE (YPO2628)
   enzyme: PTS system fructose-specific transporter subunits IIBC, encoded by fruA (YPO1300)
   enzyme: PTS system fructose-family transporter subunit IIB, encoded by YPO0402
   enzyme: PTS system N,N'-diacetylchitobiose-specific transporter subunit IIB, encoded by celA (YPO2678)
   enzyme: PTS system mannitol-specific transporter subunit IIABC, encoded by mtlA (YPO4068)
   enzyme: PTS system mannose-specific transporter subunit IIAB, encoded by gptB (YPO1758)
   enzyme: bifunctional PTS system fructose-specific transporter subunit IIA/HPr protein, encoded by fruB (YPO1298)
   enzyme: PTS system glucose-specific transporter subunits IIBC, encoded by ptsG (YPO1608)
   enzyme: PTS system N,N'-diacetylchitobiose-specific transporter subunit IIA, encoded by celC (YPO2680)
   enzyme: PTS system transporter subunit IIA-like nitrogen-regulatory protein PtsN, encoded by ptsN (YPO3585)
- a vitamin B12 [out] + H2O [in] + ATP [in] <=> a vitamin B12 [in] + phosphate [in] + ADP [in] (EC 3.6.3.33; 3.6.3.33-RXN)
   enzyme: vitamin B12-transporter ATPase, encoded by btuD (YPO2423)
- a [PTS enzyme I]-Nπ-phospho-L-histidine [in] + β-lactose [out] => β-lactose 6'-phosphate [in] + a [PTS enzyme I]-L-histidine [in] (EC 2.7.1.69; RXN-15159)
   enzyme: PTS system N,N'-diacetylchitobiose-specific transporter subunit IIA, encoded by celC (YPO2680)
   enzyme: PTS system glucose-specific transporter subunits IIBC, encoded by ptsG (YPO1608)
   enzyme: PTS system mannose-specific transporter subunit IIAB, encoded by gptB (YPO1758)
   enzyme: bifunctional PTS system fructose-specific transporter subunit IIA/HPr protein, encoded by fruB (YPO1298)
   enzyme: PTS system transporter subunit IIA-like nitrogen-regulatory protein PtsN, encoded by ptsN (YPO3585)
   enzyme: PTS system N,N'-diacetylchitobiose-specific transporter subunit IIB, encoded by celA (YPO2678)
   enzyme: PTS system glucose-specific transporter subunit, encoded by crr (YPO2995)
   enzyme: PTS system N-acetylglucosamine-specific transporter subunit IIABC, encoded by nagE (YPO2628)
   enzyme: PTS system fructose-specific transporter subunits IIBC, encoded by fruA (YPO1300)
   enzyme: PTS system mannitol-specific transporter subunit IIABC, encoded by mtlA (YPO4068)
   enzyme: PTS system fructose-family transporter subunit IIB, encoded by YPO0402
   enzyme: PTS system fructose-family transporter subunit IIC, encoded by YPO0404
   enzyme: PTS system trehalose(maltose)-specific transporter subunits IIBC, encoded by treB (YPO3697)
- a [PTS enzyme I]-Nπ-phospho-L-histidine [in] + keto-L-sorbose [out] => keto-L-sorbose 1-phosphate [in] + a [PTS enzyme I]-L-histidine [in] (EC 2.7.1.69; RXN-15172)
   enzyme: PTS system N,N'-diacetylchitobiose-specific transporter subunit IIA, encoded by celC (YPO2680)
   enzyme: PTS system fructose-family transporter subunit IIC, encoded by YPO0404
   enzyme: PTS system glucose-specific transporter subunits IIBC, encoded by ptsG (YPO1608)
   enzyme: PTS system transporter subunit IIA-like nitrogen-regulatory protein PtsN, encoded by ptsN (YPO3585)
   enzyme: bifunctional PTS system fructose-specific transporter subunit IIA/HPr protein, encoded by fruB (YPO1298)
   enzyme: PTS system mannose-specific transporter subunit IIAB, encoded by gptB (YPO1758)
   enzyme: PTS system mannitol-specific transporter subunit IIABC, encoded by mtlA (YPO4068)
   enzyme: PTS system N-acetylglucosamine-specific transporter subunit IIABC, encoded by nagE (YPO2628)
   enzyme: PTS system glucose-specific transporter subunit, encoded by crr (YPO2995)
   enzyme: PTS system fructose-family transporter subunit IIB, encoded by YPO0402
   enzyme: PTS system trehalose(maltose)-specific transporter subunits IIBC, encoded by treB (YPO3697)
   enzyme: PTS system N,N'-diacetylchitobiose-specific transporter subunit IIB, encoded by celA (YPO2678)
   enzyme: PTS system fructose-specific transporter subunits IIBC, encoded by fruA (YPO1300)
- a [PTS enzyme I]-Nπ-phospho-L-histidine [in] + aldehydo-D-galactose [out] => aldehydo-D-galactose 6-phosphate [in] + a [PTS enzyme I]-L-histidine [in] (EC 2.7.1.69; RXN-15168)
   enzyme: PTS system N,N'-diacetylchitobiose-specific transporter subunit IIB, encoded by celA (YPO2678)
   enzyme: PTS system glucose-specific transporter subunit, encoded by crr (YPO2995)
   enzyme: PTS system N,N'-diacetylchitobiose-specific transporter subunit IIA, encoded by celC (YPO2680)
   enzyme: PTS system glucose-specific transporter subunits IIBC, encoded by ptsG (YPO1608)
   enzyme: PTS system transporter subunit IIA-like nitrogen-regulatory protein PtsN, encoded by ptsN (YPO3585)
   enzyme: bifunctional PTS system fructose-specific transporter subunit IIA/HPr protein, encoded by fruB (YPO1298)
   enzyme: PTS system mannitol-specific transporter subunit IIABC, encoded by mtlA (YPO4068)
   enzyme: PTS system mannose-specific transporter subunit IIAB, encoded by gptB (YPO1758)
   enzyme: PTS system fructose-specific transporter subunits IIBC, encoded by fruA (YPO1300)
   enzyme: PTS system fructose-family transporter subunit IIC, encoded by YPO0404
   enzyme: PTS system fructose-family transporter subunit IIB, encoded by YPO0402
   enzyme: PTS system trehalose(maltose)-specific transporter subunits IIBC, encoded by treB (YPO3697)
   enzyme: PTS system N-acetylglucosamine-specific transporter subunit IIABC, encoded by nagE (YPO2628)
- a [PTS enzyme I]-Nπ-phospho-L-histidine [in] + N-acetyl-β-D-glucosamine [out] => N-acetyl-β-D-glucosamine 6-phosphate [in] + a [PTS enzyme I]-L-histidine [in] (EC 2.7.1.69; RXN-15185)
   enzyme: PTS system transporter subunit IIA-like nitrogen-regulatory protein PtsN, encoded by ptsN (YPO3585)
   enzyme: PTS system mannose-specific transporter subunit IIAB, encoded by gptB (YPO1758)
   enzyme: PTS system N,N'-diacetylchitobiose-specific transporter subunit IIB, encoded by celA (YPO2678)
   enzyme: PTS system glucose-specific transporter subunit, encoded by crr (YPO2995)
   enzyme: PTS system trehalose(maltose)-specific transporter subunits IIBC, encoded by treB (YPO3697)
   enzyme: bifunctional PTS system fructose-specific transporter subunit IIA/HPr protein, encoded by fruB (YPO1298)
   enzyme: PTS system fructose-family transporter subunit IIC, encoded by YPO0404
   enzyme: PTS system mannitol-specific transporter subunit IIABC, encoded by mtlA (YPO4068)
   enzyme: PTS system fructose-specific transporter subunits IIBC, encoded by fruA (YPO1300)
   enzyme: PTS system N,N'-diacetylchitobiose-specific transporter subunit IIA, encoded by celC (YPO2680)
   enzyme: PTS system fructose-family transporter subunit IIB, encoded by YPO0402
   enzyme: PTS system N-acetylglucosamine-specific transporter subunit IIABC, encoded by nagE (YPO2628)
   enzyme: PTS system glucose-specific transporter subunits IIBC, encoded by ptsG (YPO1608)
- a [PTS enzyme I]-Nπ-phospho-L-histidine [in] + D-glucopyranose [out] => D-glucopyranose 6-phosphate [in] + a [PTS enzyme I]-L-histidine [in] (EC 2.7.1.69; RXN-15144)
   enzyme: PTS system N,N'-diacetylchitobiose-specific transporter subunit IIA, encoded by celC (YPO2680)
   enzyme: PTS system fructose-specific transporter subunits IIBC, encoded by fruA (YPO1300)
   enzyme: PTS system N-acetylglucosamine-specific transporter subunit IIABC, encoded by nagE (YPO2628)
   enzyme: PTS system mannitol-specific transporter subunit IIABC, encoded by mtlA (YPO4068)
   enzyme: PTS system fructose-family transporter subunit IIB, encoded by YPO0402
   enzyme: PTS system trehalose(maltose)-specific transporter subunits IIBC, encoded by treB (YPO3697)
   enzyme: PTS system glucose-specific transporter subunits IIBC, encoded by ptsG (YPO1608)
   enzyme: PTS system mannose-specific transporter subunit IIAB, encoded by gptB (YPO1758)
   enzyme: PTS system transporter subunit IIA-like nitrogen-regulatory protein PtsN, encoded by ptsN (YPO3585)
   enzyme: bifunctional PTS system fructose-specific transporter subunit IIA/HPr protein, encoded by fruB (YPO1298)
   enzyme: PTS system fructose-family transporter subunit IIC, encoded by YPO0404
   enzyme: PTS system N,N'-diacetylchitobiose-specific transporter subunit IIB, encoded by celA (YPO2678)
   enzyme: PTS system glucose-specific transporter subunit, encoded by crr (YPO2995)
- a [PTS enzyme I]-Nπ-phospho-L-histidine [in] + β-L-sorbopyranose [out] => β-L-sorbopyranose 1-phosphate [in] + a [PTS enzyme I]-L-histidine [in] (EC 2.7.1.69; RXN-15178)
   enzyme: PTS system glucose-specific transporter subunits IIBC, encoded by ptsG (YPO1608)
   enzyme: PTS system N,N'-diacetylchitobiose-specific transporter subunit IIA, encoded by celC (YPO2680)
   enzyme: PTS system transporter subunit IIA-like nitrogen-regulatory protein PtsN, encoded by ptsN (YPO3585)
   enzyme: PTS system fructose-family transporter subunit IIC, encoded by YPO0404
   enzyme: PTS system fructose-family transporter subunit IIB, encoded by YPO0402
   enzyme: PTS system trehalose(maltose)-specific transporter subunits IIBC, encoded by treB (YPO3697)
   enzyme: PTS system N,N'-diacetylchitobiose-specific transporter subunit IIB, encoded by celA (YPO2678)
   enzyme: PTS system fructose-specific transporter subunits IIBC, encoded by fruA (YPO1300)
   enzyme: PTS system glucose-specific transporter subunit, encoded by crr (YPO2995)
   enzyme: PTS system N-acetylglucosamine-specific transporter subunit IIABC, encoded by nagE (YPO2628)
   enzyme: PTS system mannitol-specific transporter subunit IIABC, encoded by mtlA (YPO4068)
   enzyme: PTS system mannose-specific transporter subunit IIAB, encoded by gptB (YPO1758)
   enzyme: bifunctional PTS system fructose-specific transporter subunit IIA/HPr protein, encoded by fruB (YPO1298)
- a [PTS enzyme I]-Nπ-phospho-L-histidine [in] + α-chitobiose [out] => α-chitobiose 6'-phosphate [in] + a [PTS enzyme I]-L-histidine [in] (EC 2.7.1.69; RXN-15181)
   enzyme: PTS system fructose-family transporter subunit IIC, encoded by YPO0404
   enzyme: PTS system fructose-family transporter subunit IIB, encoded by YPO0402
   enzyme: PTS system trehalose(maltose)-specific transporter subunits IIBC, encoded by treB (YPO3697)
   enzyme: PTS system transporter subunit IIA-like nitrogen-regulatory protein PtsN, encoded by ptsN (YPO3585)
   enzyme: PTS system fructose-specific transporter subunits IIBC, encoded by fruA (YPO1300)
   enzyme: PTS system mannitol-specific transporter subunit IIABC, encoded by mtlA (YPO4068)
   enzyme: PTS system N-acetylglucosamine-specific transporter subunit IIABC, encoded by nagE (YPO2628)
   enzyme: bifunctional PTS system fructose-specific transporter subunit IIA/HPr protein, encoded by fruB (YPO1298)
   enzyme: PTS system N,N'-diacetylchitobiose-specific transporter subunit IIB, encoded by celA (YPO2678)
   enzyme: PTS system N,N'-diacetylchitobiose-specific transporter subunit IIA, encoded by celC (YPO2680)
   enzyme: PTS system mannose-specific transporter subunit IIAB, encoded by gptB (YPO1758)
   enzyme: PTS system glucose-specific transporter subunit, encoded by crr (YPO2995)
   enzyme: PTS system glucose-specific transporter subunits IIBC, encoded by ptsG (YPO1608)
- a [PTS enzyme I]-Nπ-phospho-L-histidine [in] + β-maltose [out] => β-maltose 6'-phosphate [in] + a [PTS enzyme I]-L-histidine [in] (EC 2.7.1.69; RXN-15167)
   enzyme: PTS system fructose-family transporter subunit IIB, encoded by YPO0402
   enzyme: PTS system N-acetylglucosamine-specific transporter subunit IIABC, encoded by nagE (YPO2628)
   enzyme: PTS system trehalose(maltose)-specific transporter subunits IIBC, encoded by treB (YPO3697)
   enzyme: PTS system N,N'-diacetylchitobiose-specific transporter subunit IIB, encoded by celA (YPO2678)
   enzyme: PTS system glucose-specific transporter subunit, encoded by crr (YPO2995)
   enzyme: PTS system glucose-specific transporter subunits IIBC, encoded by ptsG (YPO1608)
   enzyme: PTS system transporter subunit IIA-like nitrogen-regulatory protein PtsN, encoded by ptsN (YPO3585)
   enzyme: PTS system N,N'-diacetylchitobiose-specific transporter subunit IIA, encoded by celC (YPO2680)
   enzyme: bifunctional PTS system fructose-specific transporter subunit IIA/HPr protein, encoded by fruB (YPO1298)
   enzyme: PTS system fructose-specific transporter subunits IIBC, encoded by fruA (YPO1300)
   enzyme: PTS system mannose-specific transporter subunit IIAB, encoded by gptB (YPO1758)
   enzyme: PTS system fructose-family transporter subunit IIC, encoded by YPO0404
   enzyme: PTS system mannitol-specific transporter subunit IIABC, encoded by mtlA (YPO4068)
- a [PTS enzyme I]-Nπ-phospho-L-histidine [in] + N,N'-diacetylchitobiose [out] => N,N'-diacetylchitobiose 6'-phosphate [in] + a [PTS enzyme I]-L-histidine [in] (EC 2.7.1.69; TRANS-RXN-155B)
   enzyme: PTS system fructose-specific transporter subunits IIBC, encoded by fruA (YPO1300)
   enzyme: PTS system mannose-specific transporter subunit IIAB, encoded by gptB (YPO1758)
   enzyme: PTS system trehalose(maltose)-specific transporter subunits IIBC, encoded by treB (YPO3697)
   enzyme: PTS system N,N'-diacetylchitobiose-specific transporter subunit IIB, encoded by celA (YPO2678)
   enzyme: PTS system fructose-family transporter subunit IIC, encoded by YPO0404
   enzyme: PTS system N-acetylglucosamine-specific transporter subunit IIABC, encoded by nagE (YPO2628)
   enzyme: PTS system glucose-specific transporter subunit, encoded by crr (YPO2995)
   enzyme: PTS system N,N'-diacetylchitobiose-specific transporter subunit IIA, encoded by celC (YPO2680)
   enzyme: bifunctional PTS system fructose-specific transporter subunit IIA/HPr protein, encoded by fruB (YPO1298)
   enzyme: PTS system glucose-specific transporter subunits IIBC, encoded by ptsG (YPO1608)
   enzyme: PTS system fructose-family transporter subunit IIB, encoded by YPO0402
   enzyme: PTS system transporter subunit IIA-like nitrogen-regulatory protein PtsN, encoded by ptsN (YPO3585)
   enzyme: PTS system mannitol-specific transporter subunit IIABC, encoded by mtlA (YPO4068)
- a [PTS enzyme I]-Nπ-phospho-L-histidine [in] + α-D-mannose [out] => α-D-mannose 6-phosphate [in] + a [PTS enzyme I]-L-histidine [in] (EC 2.7.1.69; RXN-15164)
   enzyme: bifunctional PTS system fructose-specific transporter subunit IIA/HPr protein, encoded by fruB (YPO1298)
   enzyme: PTS system fructose-specific transporter subunits IIBC, encoded by fruA (YPO1300)
   enzyme: PTS system fructose-family transporter subunit IIC, encoded by YPO0404
   enzyme: PTS system glucose-specific transporter subunits IIBC, encoded by ptsG (YPO1608)
   enzyme: PTS system N,N'-diacetylchitobiose-specific transporter subunit IIB, encoded by celA (YPO2678)
   enzyme: PTS system glucose-specific transporter subunit, encoded by crr (YPO2995)
   enzyme: PTS system transporter subunit IIA-like nitrogen-regulatory protein PtsN, encoded by ptsN (YPO3585)
   enzyme: PTS system mannose-specific transporter subunit IIAB, encoded by gptB (YPO1758)
   enzyme: PTS system N-acetylglucosamine-specific transporter subunit IIABC, encoded by nagE (YPO2628)
   enzyme: PTS system mannitol-specific transporter subunit IIABC, encoded by mtlA (YPO4068)
   enzyme: PTS system N,N'-diacetylchitobiose-specific transporter subunit IIA, encoded by celC (YPO2680)
   enzyme: PTS system fructose-family transporter subunit IIB, encoded by YPO0402
   enzyme: PTS system trehalose(maltose)-specific transporter subunits IIBC, encoded by treB (YPO3697)
- a [PTS enzyme I]-Nπ-phospho-L-histidine [in] + D-galactose [out] => a D-galactose 6-phosphate [in] + a [PTS enzyme I]-L-histidine [in] (EC 2.7.1.69; RXN-15093)
   enzyme: PTS system trehalose(maltose)-specific transporter subunits IIBC, encoded by treB (YPO3697)
   enzyme: PTS system glucose-specific transporter subunit, encoded by crr (YPO2995)
   enzyme: PTS system N,N'-diacetylchitobiose-specific transporter subunit IIA, encoded by celC (YPO2680)
   enzyme: PTS system fructose-family transporter subunit IIB, encoded by YPO0402
   enzyme: PTS system glucose-specific transporter subunits IIBC, encoded by ptsG (YPO1608)
   enzyme: PTS system N,N'-diacetylchitobiose-specific transporter subunit IIB, encoded by celA (YPO2678)
   enzyme: PTS system transporter subunit IIA-like nitrogen-regulatory protein PtsN, encoded by ptsN (YPO3585)
   enzyme: PTS system N-acetylglucosamine-specific transporter subunit IIABC, encoded by nagE (YPO2628)
   enzyme: PTS system mannose-specific transporter subunit IIAB, encoded by gptB (YPO1758)
   enzyme: PTS system mannitol-specific transporter subunit IIABC, encoded by mtlA (YPO4068)
   enzyme: PTS system fructose-specific transporter subunits IIBC, encoded by fruA (YPO1300)
   enzyme: bifunctional PTS system fructose-specific transporter subunit IIA/HPr protein, encoded by fruB (YPO1298)
   enzyme: PTS system fructose-family transporter subunit IIC, encoded by YPO0404
- a [PTS enzyme I]-Nπ-phospho-L-histidine [in] + α-lactose [out] => α-lactose 6'-phosphate [in] + a [PTS enzyme I]-L-histidine [in] (EC 2.7.1.69; RXN-15158)
   enzyme: PTS system fructose-family transporter subunit IIC, encoded by YPO0404
   enzyme: PTS system N,N'-diacetylchitobiose-specific transporter subunit IIA, encoded by celC (YPO2680)
   enzyme: PTS system trehalose(maltose)-specific transporter subunits IIBC, encoded by treB (YPO3697)
   enzyme: PTS system N-acetylglucosamine-specific transporter subunit IIABC, encoded by nagE (YPO2628)
   enzyme: PTS system mannitol-specific transporter subunit IIABC, encoded by mtlA (YPO4068)
   enzyme: PTS system glucose-specific transporter subunits IIBC, encoded by ptsG (YPO1608)
   enzyme: PTS system mannose-specific transporter subunit IIAB, encoded by gptB (YPO1758)
   enzyme: PTS system transporter subunit IIA-like nitrogen-regulatory protein PtsN, encoded by ptsN (YPO3585)
   enzyme: bifunctional PTS system fructose-specific transporter subunit IIA/HPr protein, encoded by fruB (YPO1298)
   enzyme: PTS system fructose-family transporter subunit IIB, encoded by YPO0402
   enzyme: PTS system N,N'-diacetylchitobiose-specific transporter subunit IIB, encoded by celA (YPO2678)
   enzyme: PTS system glucose-specific transporter subunit, encoded by crr (YPO2995)
   enzyme: PTS system fructose-specific transporter subunits IIBC, encoded by fruA (YPO1300)
- a [PTS enzyme I]-Nπ-phospho-L-histidine [in] + sucrose [out] => a [PTS enzyme I]-L-histidine [in] + sucrose 6-phosphate [in] (EC 2.7.1.69; SUCROSEPHOSPHO-RXN)
   enzyme: PTS system transporter subunit IIA-like nitrogen-regulatory protein PtsN, encoded by ptsN (YPO3585)
   enzyme: bifunctional PTS system fructose-specific transporter subunit IIA/HPr protein, encoded by fruB (YPO1298)
   enzyme: PTS system fructose-specific transporter subunits IIBC, encoded by fruA (YPO1300)
   enzyme: PTS system N,N'-diacetylchitobiose-specific transporter subunit IIB, encoded by celA (YPO2678)
   enzyme: PTS system mannitol-specific transporter subunit IIABC, encoded by mtlA (YPO4068)
   enzyme: PTS system N,N'-diacetylchitobiose-specific transporter subunit IIA, encoded by celC (YPO2680)
   enzyme: PTS system glucose-specific transporter subunit, encoded by crr (YPO2995)
   enzyme: PTS system trehalose(maltose)-specific transporter subunits IIBC, encoded by treB (YPO3697)
   enzyme: PTS system fructose-family transporter subunit IIC, encoded by YPO0404
   enzyme: PTS system N-acetylglucosamine-specific transporter subunit IIABC, encoded by nagE (YPO2628)
   enzyme: PTS system fructose-family transporter subunit IIB, encoded by YPO0402
   enzyme: PTS system mannose-specific transporter subunit IIAB, encoded by gptB (YPO1758)
   enzyme: PTS system glucose-specific transporter subunits IIBC, encoded by ptsG (YPO1608)
- a [PTS enzyme I]-Nπ-phospho-L-histidine [in] + α-maltose [out] => α-maltose 6'-phosphate [in] + a [PTS enzyme I]-L-histidine [in] (EC 2.7.1.69; RXN-15166)
   enzyme: PTS system N,N'-diacetylchitobiose-specific transporter subunit IIB, encoded by celA (YPO2678)
   enzyme: PTS system glucose-specific transporter subunit, encoded by crr (YPO2995)
   enzyme: PTS system N-acetylglucosamine-specific transporter subunit IIABC, encoded by nagE (YPO2628)
   enzyme: PTS system glucose-specific transporter subunits IIBC, encoded by ptsG (YPO1608)
   enzyme: PTS system transporter subunit IIA-like nitrogen-regulatory protein PtsN, encoded by ptsN (YPO3585)
   enzyme: PTS system fructose-family transporter subunit IIB, encoded by YPO0402
   enzyme: PTS system trehalose(maltose)-specific transporter subunits IIBC, encoded by treB (YPO3697)
   enzyme: PTS system N,N'-diacetylchitobiose-specific transporter subunit IIA, encoded by celC (YPO2680)
   enzyme: PTS system fructose-specific transporter subunits IIBC, encoded by fruA (YPO1300)
   enzyme: bifunctional PTS system fructose-specific transporter subunit IIA/HPr protein, encoded by fruB (YPO1298)
   enzyme: PTS system mannitol-specific transporter subunit IIABC, encoded by mtlA (YPO4068)
   enzyme: PTS system fructose-family transporter subunit IIC, encoded by YPO0404
   enzyme: PTS system mannose-specific transporter subunit IIAB, encoded by gptB (YPO1758)
- a [PTS enzyme I]-Nπ-phospho-L-histidine [in] + β-L-sorbofuranose [out] => β-L-sorbofuranose 1-phosphate [in] + a [PTS enzyme I]-L-histidine [in] (EC 2.7.1.69; RXN-15175)
   enzyme: PTS system glucose-specific transporter subunit, encoded by crr (YPO2995)
   enzyme: PTS system glucose-specific transporter subunits IIBC, encoded by ptsG (YPO1608)
   enzyme: PTS system transporter subunit IIA-like nitrogen-regulatory protein PtsN, encoded by ptsN (YPO3585)
   enzyme: PTS system N,N'-diacetylchitobiose-specific transporter subunit IIA, encoded by celC (YPO2680)
   enzyme: PTS system mannitol-specific transporter subunit IIABC, encoded by mtlA (YPO4068)
   enzyme: PTS system mannose-specific transporter subunit IIAB, encoded by gptB (YPO1758)
   enzyme: PTS system N,N'-diacetylchitobiose-specific transporter subunit IIB, encoded by celA (YPO2678)
   enzyme: PTS system fructose-specific transporter subunits IIBC, encoded by fruA (YPO1300)
   enzyme: PTS system fructose-family transporter subunit IIC, encoded by YPO0404
   enzyme: bifunctional PTS system fructose-specific transporter subunit IIA/HPr protein, encoded by fruB (YPO1298)
   enzyme: PTS system fructose-family transporter subunit IIB, encoded by YPO0402
   enzyme: PTS system trehalose(maltose)-specific transporter subunits IIBC, encoded by treB (YPO3697)
   enzyme: PTS system N-acetylglucosamine-specific transporter subunit IIABC, encoded by nagE (YPO2628)
